Nucleotide excision repair - Roseburia hominis
KEGG pathway rho03420
Organism: Roseburia hominis (Prokaryotes > Bacteria > Clostridia > Roseburia)
Derived from the reference map by orthology, which does not show that the pathway is active here.
Class: Genetic Information Processing > Replication and repair

Genes
* RHOM_13135: transcription-repair coupling factor [K03723; EC 5.6.2.4]
* RHOM_12475: excinuclease ABC, A subunit [K03701]
* RHOM_13540: excinuclease ATPase subunit [K03701]
* RHOM_12480: excinuclease ABC subunit B [K03702]
* uvrC (RHOM_02470): excinuclease ABC subunit C [K03703]
* RHOM_16605: UvrD/Rep helicase family protein [K03657; EC 5.6.2.4]
* RHOM_13000: Superfamily I helicase domain and RecB family exonuclease domain protein [K03657; EC 5.6.2.4]
* RHOM_06860: ATP-dependent DNA helicase [K03657; EC 5.6.2.4]
* RHOM_10905: ATP-dependent DNA helicase PcrA [K03657; EC 5.6.2.4]
* RHOM_09955: DNA polymerase I [K02335; EC 2.7.7.7]
* RHOM_08870: DNA ligase [K01972; EC 6.5.1.2]
* RHOM_05135: putative ATP-dependent DNA-repair helicase [K10844; EC 5.6.2.3]
